Mismatch repair - Hyla sarda (Sardinian treefrog)
KEGG pathway hsq03430
Organism: Hyla sarda (Sardinian treefrog) (Eukaryotes > Animals > Amphibians > Anura)
The steps and any description are KEGG's general ones. This genome's genes are matched to them by orthology.
Only part of this genome's gene assignments is listed here.
Class: Genetic Information Processing > Replication and repair

## Genes
  POLD1 (130293318): DNA polymerase delta subunit 1 [K02327; EC 2.7.7.7]
  POLD2 (130368033): DNA polymerase delta subunit 2 [K02328]
  SSBP1 (130267685): single-strand DNA-binding protein [K03111]
  PCNA (130368106): proliferating cell nuclear antigen [K04802]
  RPA1 (130357482): replication factor A1 [K07466]
  MLH1 (130273476): DNA mismatch repair protein MLH1 [K08734]
  MSH2 (130362921): DNA mismatch repair protein MSH2 [K08735]
  MSH6 (130362916): DNA mismatch repair protein MSH6 [K08737]
  RFC2 (130357801): replication factor C subunit 2/4 [K10755]
  RFC4 (130361802): replication factor C subunit 2/4 [K10755]
  RFC5 (130285542): replication factor C subunit 3/5 [K10756]
  RFC3 (130358538): replication factor C subunit 3/5 [K10756]
